Organism: Vibrio anguillarum M3, genome GCF_000462975.1 (Gammaproteobacteria); 8 of 12 orthologous groups of one pathway present.

- AtpA, FoF1-type ATP synthase, alpha subunit (COG0056; EC 7.1.2.2): N175_RS01115 (WP_026027662.1, 513 aa)
  ATP + H2O + 4 H(+)(in) = ADP + phosphate + 5 H(+)(out)
- AtpD, FoF1-type ATP synthase, beta subunit (COG0055; EC 7.1.2.2): N175_RS01125 (WP_010319968.1, 467 aa)
  ATP + H2O + 4 H(+)(in) = ADP + phosphate + 5 H(+)(out)
- AtpG, FoF1-type ATP synthase, gamma subunit (COG0224; EC 7.1.2.2): N175_RS01120 (WP_013855594.1, 288 aa)
  ATP + H2O + 4 H(+)(in) = ADP + phosphate + 5 H(+)(out)
- AtpH, FoF1-type ATP synthase, delta subunit (COG0712; EC 7.1.2.2): N175_RS01110 (WP_013855592.1, 177 aa)
  ATP + H2O + 4 H(+)(in) = ADP + phosphate + 5 H(+)(out)
- AtpC, FoF1-type ATP synthase, epsilon subunit (COG0355; EC 7.1.2.2): N175_RS01130 (WP_013855597.1, 140 aa)
  ATP + H2O + 4 H(+)(in) = ADP + phosphate + 5 H(+)(out)
- AtpB, FoF1-type ATP synthase, membrane subunit a (COG0356; EC 7.1.2.2): N175_RS01095 (WP_013855589.1, 276 aa)
  ATP + H2O + 4 H(+)(in) = ADP + phosphate + 5 H(+)(out)
- AtpF, FoF1-type ATP synthase, membrane subunit b or b' (COG0711; EC 7.1.2.2): N175_RS01105 (WP_013855591.1, 156 aa)
  ATP + H2O + 4 H(+)(in) = ADP + phosphate + 5 H(+)(out)
- AtpI, FoF1-type ATP synthase accessory protein AtpI (COG3312; EC 7.1.2.2): N175_RS01090 (WP_013855588.1, 129 aa)
  ATP + H2O + 4 H(+)(in) = ADP + phosphate + 5 H(+)(out)
Not found in this genome: AtpE (COG0636), AtpZ (COG5336), Atp1 (COG5756), AtpR (COG5757)

Pathway or system: FoF1-type ATP synthase.
